# Amyotrophic lateral sclerosis - Lutra lutra (Eurasian river otter)
KEGG pathway llv05014
Organism: Lutra lutra (Eurasian river otter) (Eukaryotes > Animals > Mammals > Carnivora)
Genes are placed on KEGG's reference pathway by orthology. The organism may not use every step.
Class: Human Diseases > Neurodegenerative disease

Interactions and regulation (reference wiring, genes placed by orthology)
* APAF1 activates CASP9.
* CASP9 activates CASP3.
* TARDBP inhibits ND1 group (ND1, ND2, ND3, ND4, ND4L, ND5, ND6, NDUFV1, NDUFV2, NDUFV3, NDUFA1, NDUFA2, NDUFA3, COXFA4, COXFA4L2, NDUFA5, NDUFA6, NDUFA7, NDUFA8, NDUFA9, NDUFA10, NDUFAB1, NDUFA11, NDUFA12, NDUFA13, NDUFB2, NDUFB3, NDUFB4, NDUFB5, NDUFB6, NDUFB7, NDUFB8, NDUFB9, NDUFB10, NDUFB11, NDUFS1, NDUFS2, NDUFS3, NDUFS4, NDUFS5, NDUFS6, NDUFS7, NDUFS8, NDUFC1, NDUFC2, 125107912 [NDUFV2], 125108496 [NDUFA1], 125094229 [NDUFA2], 125091808 [NDUFA5], 125094078 [NDUFA5], 125088846 [NDUFA8], 125085582 [NDUFB1], 125091537 [NDUFB1], 125104059 [NDUFB10], 125096286 [NDUFS3], 125104453 [NDUFS8], 125107051 [NDUFC1]).
* BCL2L1 has lost its interaction with 125080891 [CYC]/125082666 [CYC]/125109865 [CYC].
* 125080891 [CYC]/125082666 [CYC]/125109865 [CYC] activates CASP9.
* BAX/125086017 [BAX] indirectly activates 125080891 [CYC]/125082666 [CYC]/125109865 [CYC].
* BAD indirectly activates 125080891 [CYC]/125082666 [CYC]/125109865 [CYC].
* BCL2 binds SOD1.
* SOD1 activates Superoxide/Hydrogen peroxide/Peroxynitrite.
* SOD1 inhibits BCL2, TOMM40L/TOMM40 and VDAC1/125081242 [VDAC1].
* SOD1 indirectly inhibits SDHA group (SDHA, SDHB, SDHC, SDHD) and COX3 group (COX3, COX1, COX2, COX7A2L, 125085010 [COX4], 125089146 [COX4], 125109679 [COX4], 125084063 [COX5A], 125105228 [COX5A], 125109731 [COX5B], 125078878 [COX6A], 125081662 [COX6A], 125090669 [COX6A], 125088465 [COX6B], 125089137 [COX6B], 125097548 [COX6B], 125102537 [COX6B], 125088454 [COX7A], 125091830 [COX7A], 125101862 [COX7A], 125106771 [COX7A], 125078870 [COX7B], 125091810 [COX7B], 125094364 [COX7B], 125097679 [COX7B], 125100628 [COX7C], 125078677 [COX8], 125091285 [COX8], 125103906 [COX8]).
* Superoxide/Hydrogen peroxide/Peroxynitrite inhibits SLC1A2.
* BCL2 has lost its interaction with 125080891 [CYC]/125082666 [CYC]/125109865 [CYC].
* ALS2 binds RAC1/125101158 [RAC1].
* ALS2 has lost its interaction with RAB5A.
* NOS2 activates Nitric oxide.
* PINK1 activates PRKN.
* The complex of TBK1 + TANK activates SMCR8 by phosphorylation.
* The complex of TBK1 + TANK has lost its interaction with OPTN and SQSTM1.
* SQSTM1 has lost its interaction with MAP1LC3C group (MAP1LC3C, MAP1LC3B, MAP1LC3A, 125079924 [MAP1LC]).
* OPTN has lost its interaction with MAP1LC3C group.
* MTOR inhibits the complex of ULK1/125086710 [ULK2]/125087326 [ULK2] + ATG13 + RB1CC1 + ATG101 by phosphorylation.
* The complex of C9orf72 + WDR41 + SMCR8 activates RAB8A/RAB39B/125095697 [RAB8A].
* RAB1A has lost its interaction with C9orf72.
* C9orf72 has lost its interaction with the complex of ULK1/125086710 [ULK2]/125087326 [ULK2] + ATG13 + RB1CC1 + ATG101.
* AMBRA1 activates the complex of BECN2/BECN1 + PIK3R4 + NRBF2 + PIK3C3 + ATG14 by phosphorylation.
* The complex of BECN2/BECN1 + PIK3R4 + NRBF2 + PIK3C3 + ATG14 activates 1-Phosphatidyl-1D-myo-inositol 3-phosphate.
* 1-Phosphatidyl-1D-myo-inositol 3-phosphate activates WIPI1/WIPI2.
* ATG2A/ATG2B binds WIPI1/WIPI2.
* SOD1 inhibits the complex of PSMA6 group (PSMA6, PSMA2, PSMA8, PSMA7, PSMA5, PSMA1, PSMA3, PSMB6, PSMB7, PSMB3, PSMB2, PSMB5, PSMB1, PSMB4, 125109995 [PSMA2], 125100126 [PSMA1], 125103789 [PSMA1]) + PSMC2 group (PSMC2, PSMC1, PSMC4, PSMC6, PSMC3, PSMC5, PSMD2, PSMD1, PSMD3, PSMD9, PSMD12, PSMD11, PSMD6, PSMD7, PSMD13, PSMD4, PSMD14, PSMD8, ADRM1, SEM1, 125096092 [PSMC2], 125099654 [PSMC6], 125100241 [SHFM1]) by phosphorylation.
* SOD1 has lost its interaction with PPP3CB group (PPP3CB, PPP3CC, PPP3CA, PPP3R2).
* SOD1 inhibits DERL1.
* PPP3CB group has lost its interaction with TARDBP.
* TARDBP indirectly inhibits the complex of PSMA6 group + PSMC2 group.
* The complex of ULK1/125086710 [ULK2]/125087326 [ULK2] + ATG13 + ATG101 activates the complex of BECN2/BECN1 + PIK3R4 + NRBF2 + PIK3C3 + ATG14 by phosphorylation.
* NCBP1 binds RNA.
* NXF1 group (NXF1, NXF3, 125091464 [NXF], 125091713 [NXF], 125091714 [NXF], 125091715 [NXF]) binds RNA.
* ALYREF binds RNA.
* NXT2/NXT1 binds RNA.
* SRSF3/SRSF7 binds RNA.
* The complex of PRKN + HDAC6 activates TARDBP by ubiquitination.
* TARDBP has lost its interaction with RNA.
* FUS has lost its interaction with RNA.
* ATXN2/ATXN2L has lost its interaction with RNA.
* HNRNPA3 group (HNRNPA3, HNRNPA2B1, 125079787 [HNRNPA1_3], 125081397 [HNRNPA1_3], 125085783 [HNRNPA1_3], 125087330 [HNRNPA1_3], 125091590 [HNRNPA1_3], 125092916 [HNRNPA1_3], 125093074 [HNRNPA1_3], 125095737 [HNRNPA1_3], 125095874 [HNRNPA1_3], 125099863 [HNRNPA1_3], 125100865 [HNRNPA1_3], 125103819 [HNRNPA1_3], 125106998 [HNRNPA1_3], 125108946 [HNRNPA1_3], 125109473 [HNRNPA1_3]) has lost its interaction with RNA.
* L-Glutamate activates GRIA1 group (GRIA1, GRIA2, GRIN1, GRIN2A, GRIN2B, GRIN2C, GRIN2D).
* SOD1 inhibits HSPA5 by phosphorylation.
* HSPA5 inhibits ATF6, ERN1 and EIF2AK3 by phosphorylation.
* ERN1 activates XBP1 and TRAF2.
* TRAF2 activates MAP3K5 and 125078536 [CASP12].
* ATF6 induces expression of DDIT3.
* EIF2AK3 activates EIF2S1.
* EIF2S1 activates ATF4.
* ATF4 induces expression of DDIT3.
* CHCHD10 has lost its interaction with TARDBP.
* VAPB inhibits ATF6 by phosphorylation.
* TNF activates TNFRSF1A/TNFRSF1B.
* TNFRSF1A/TNFRSF1B activates DAXX.
* DAXX activates MAP3K5.
* MAP3K5 activates MAP2K3 and MAP2K6 by phosphorylation.
* MAP2K6 activates MAPK14 group (MAPK14, MAPK13, MAPK12, MAPK11, 125096321 [P38]) by phosphorylation.
* MAPK14 group phosphorylates NEFL, NEFM and NEFH.
* NEFH inhibits KIF5C group (KIF5C, KIF5B, KIF5A, KLC2, KLC3, KLC4, KLC1).
* NEFM inhibits KIF5C group.
* NEFL inhibits KIF5C group.
* MAP2K3 activates MAPK14 group by phosphorylation.
* NOS1 activates Nitric oxide.
* NRG1/NRG2/NRG3 has lost its interaction with ERBB4.
* Copper activates SOD1.
* SOD1 activates Hydrogen peroxide.
* GPX1 group (GPX1, GPX7, GPX3, GPX8, GPX5, GPX6, GPX2) activates H2O.
* CAT activates H2O.
* SOD1 activates Hydroxyl radical.
* Hydroxyl radical inhibits NEFL, NEFM and NEFH.
* SOD1 inhibits NEFL.
* PRPH/125085586 [PRPH] binds NEFL, NEFM and NEFH.
* SOD1 inhibits the complex of HAP1 + DCTN1 group (DCTN1, DCTN2, DCTN3, DCTN4, DCTN5, DCTN6, ACTR1A, ACTR1B, ACTR10, 125095161 [DCTN2]) + DNAH12 group (DNAH12, DNAH1, DNAH11, DNAH10, DNAH14, DNAH17, DNAH2, DNAH9, DNAH3, DNAH7, DNAH5, DNAH8, DNAH6, DNALI1, DNAI2, DNAL1, DNAL4, 125082978 [DNAI1], 125083962 [DNAI1]).

Genes
* SDHA (125100859): succinate dehydrogenase [ubiquinone] flavoprotein subunit, mitochondrial isoform X1 [K00234; EC 1.3.5.1]
* SDHB (125097891): succinate dehydrogenase [ubiquinone] iron-sulfur subunit, mitochondrial [K00235; EC 1.3.5.1]
* SDHC (125085786): succinate dehydrogenase (ubiquinone) cytochrome b560 subunit [K00236]
* SDHD (125110335): succinate dehydrogenase (ubiquinone) membrane anchor subunit [K00237]
* 125089498: cytochrome b-c1 complex subunit Rieske, mitochondrial [K00411; EC 7.1.1.8]
* CYTB (71922431): cytochrome b [K00412]
* 125097461: ubiquinol-cytochrome c reductase cytochrome c1 subunit [K00413]
* 125080688: ubiquinol-cytochrome c reductase core subunit 1 [K00414]
* 125090285: ubiquinol-cytochrome c reductase core subunit 2 [K00415]
* 125095337: ubiquinol-cytochrome c reductase core subunit 2 [K00415]
* 125097897: ubiquinol-cytochrome c reductase subunit 6 [K00416]
* 125088620: ubiquinol-cytochrome c reductase subunit 7 [K00417]
* 125098858: ubiquinol-cytochrome c reductase subunit 7 [K00417]
* 125099302: ubiquinol-cytochrome c reductase subunit 7 [K00417]
* 125100787: ubiquinol-cytochrome c reductase subunit 8 [K00418]
* 125082667: ubiquinol-cytochrome c reductase subunit 9 [K00419]
* 125084995: ubiquinol-cytochrome c reductase subunit 9 [K00419]
* 125089233: ubiquinol-cytochrome c reductase subunit 10 [K00420]
* 125094379: ubiquinol-cytochrome c reductase subunit 10 [K00420]
* GPX1 (125080187): glutathione peroxidase 1-like [K00432; EC 1.11.1.9]
* GPX7 (125098847): glutathione peroxidase 7 [K00432; EC 1.11.1.9]
* GPX3 (125099901): glutathione peroxidase 3-like [K00432; EC 1.11.1.9]
* GPX8 (125100890): probable glutathione peroxidase 8 isoform X1 [K00432; EC 1.11.1.9]
* GPX5 (125103265): epididymal secretory glutathione peroxidase-like isoform X1 [K00432; EC 1.11.1.9]
* GPX6 (125103266): glutathione peroxidase 6-like [K00432; EC 1.11.1.9]
* GPX2 (125103718): glutathione peroxidase 2-like [K00432; EC 1.11.1.9]
* PIK3C3 (125082224): phosphatidylinositol 3-kinase catalytic subunit type 3 [K00914; EC 2.7.1.137]
* APAF1 (125106261): apoptotic protease-activating factor [K02084]
* ATP6 (71922418): ATP synthase F0 subunit 6 [K02126]
* ATP5PB (125097179): F-type H+-transporting ATPase subunit b [K02127]
* 125080864: F-type H+-transporting ATPase subunit c [K02128]
* 125081272: F-type H+-transporting ATPase subunit c [K02128]
* 125082594: F-type H+-transporting ATPase subunit c [K02128]
* 125084568: F-type H+-transporting ATPase subunit c [K02128]
* ATP5MC1 (125087945): F-type H+-transporting ATPase subunit c [K02128]
* 125093193: F-type H+-transporting ATPase subunit c [K02128]
* 125095139: F-type H+-transporting ATPase subunit c [K02128]
* 125095210: F-type H+-transporting ATPase subunit c [K02128]
* ATP5MC3 (125095763): F-type H+-transporting ATPase subunit c [K02128]
* 125096423: F-type H+-transporting ATPase subunit c [K02128]
* 125102334: F-type H+-transporting ATPase subunit c [K02128]
* ATP5MC2 (125106031): F-type H+-transporting ATPase subunit c [K02128]
* ATP5PF (125095301): F-type H+-transporting ATPase subunit 6 [K02131]
* ATP5F1A (125082374): F-type H+-transporting ATPase subunit alpha [K02132]
* ATP5F1B (125106433): ATP synthase subunit beta, mitochondrial [K02133; EC 7.1.2.2]
* ATP5F1D (125089163): F-type H+-transporting ATPase subunit delta [K02134]
* 125101556: F-type H+-transporting ATPase subunit epsilon [K02135]
* 125103329: F-type H+-transporting ATPase subunit epsilon [K02135]
* ATP5F1E (125108884): F-type H+-transporting ATPase subunit epsilon [K02135]
* ATP5F1C (125106361): F-type H+-transporting ATPase subunit gamma [K02136]
* 125084993: F-type H+-transporting ATPase subunit O [K02137]
* ATP5PO (125094993): F-type H+-transporting ATPase subunit O [K02137]
* 125078149: F-type H+-transporting ATPase subunit d [K02138]
* 125080785: F-type H+-transporting ATPase subunit d [K02138]
* ATP5PD (125087224): F-type H+-transporting ATPase subunit d [K02138]
* 125089234: F-type H+-transporting ATPase subunit d [K02138]
* 125093488: F-type H+-transporting ATPase subunit d [K02138]
* 125099178: F-type H+-transporting ATPase subunit d [K02138]
* 125101037: F-type H+-transporting ATPase subunit d [K02138]
* 125104881: F-type H+-transporting ATPase subunit d [K02138]
* BAD (125079150): Bcl-2-antagonist of cell death [K02158]
* 125086017: apoptosis regulator BAX-like [K02159]
* BAX (125089829): apoptosis regulator BAX [K02159]
* BCL2 (125081686): apoptosis regulator Bcl-2 isoform X1 [K02161]
* CASP3 (125091274): caspase-3 [K02187; EC 3.4.22.56]
* COX1 (71922412): cytochrome c oxidase subunit I [K02256; EC 7.1.1.9]
* COX2 (71922415): cytochrome c oxidase subunit II [K02261]
* COX3 (71922419): cytochrome c oxidase subunit III [K02262]
* 125085010: cytochrome c oxidase subunit 4 [K02263]
* 125089146: cytochrome c oxidase subunit 4 [K02263]
* 125109679: cytochrome c oxidase subunit 4 [K02263]
* 125084063: cytochrome c oxidase subunit 5a [K02264]
* 125105228: cytochrome c oxidase subunit 5a [K02264]
* 125109731: cytochrome c oxidase subunit 5b [K02265]
* 125078878: cytochrome c oxidase subunit 6a [K02266]
* 125081662: cytochrome c oxidase subunit 6a [K02266]
* 125090669: cytochrome c oxidase subunit 6a [K02266]
* 125088465: cytochrome c oxidase subunit 6b [K02267]
* 125089137: cytochrome c oxidase subunit 6b [K02267]
* 125097548: cytochrome c oxidase subunit 6b [K02267]
* 125102537: cytochrome c oxidase subunit 6b [K02267]
* 125088454: cytochrome c oxidase subunit 7a [K02270]
* 125091830: cytochrome c oxidase subunit 7a [K02270]
* 125101862: cytochrome c oxidase subunit 7a [K02270]
* 125106771: cytochrome c oxidase subunit 7a [K02270]
* COX7A2L (125108724): cytochrome c oxidase subunit 7a [K02270]
* 125078870: cytochrome c oxidase subunit 7b [K02271]
* 125091810: cytochrome c oxidase subunit 7b [K02271]
* 125094364: cytochrome c oxidase subunit 7b [K02271]
* 125097679: cytochrome c oxidase subunit 7b [K02271]
* 125100628: cytochrome c oxidase subunit 7c [K02272]
* 125078677: cytochrome c oxidase subunit 8 [K02273]
* 125091285: cytochrome c oxidase subunit 8 [K02273]
* 125103906: cytochrome c oxidase subunit 8 [K02273]
* DAXX (125102313): death-associated protein 6 [K02308]
* PSMA1 (125079111): proteasome subunit alpha type-1 [K02725; EC 3.4.25.1]
* 125100126: LOW QUALITY PROTEIN: proteasome subunit alpha type-1-like [K02725; EC 3.4.25.1]
* 125103789: proteasome subunit alpha type-1-like [K02725; EC 3.4.25.1]
* PSMA2 (125080624): proteasome subunit alpha type-2 [K02726; EC 3.4.25.1]
* 125109995: proteasome subunit alpha type-2-like [K02726; EC 3.4.25.1]
* PSMA3 (125104069): proteasome subunit alpha type-3 [K02727; EC 3.4.25.1]
* PSMA5 (125097859): proteasome subunit alpha type-5 [K02729; EC 3.4.25.1]
* PSMA6 (125104146): proteasome subunit alpha type-6 isoform X1 [K02730; EC 3.4.25.1]
* PSMA8 (125082245): proteasome subunit alpha type-7-like [K02731; EC 3.4.25.1]
* PSMA7 (125108598): proteasome subunit alpha type-7 [K02731; EC 3.4.25.1]
* PSMB1 (125103078): proteasome subunit beta type-1 [K02732; EC 3.4.25.1]
* PSMB2 (125098622): proteasome subunit beta type-2 [K02734; EC 3.4.25.1]
* PSMB3 (125086953): proteasome subunit beta type-3 [K02735; EC 3.4.25.1]
* PSMB4 (125097141): proteasome subunit beta type-4 isoform X1 [K02736; EC 3.4.25.1]
* PSMB5 (125105071): proteasome subunit beta type-5 [K02737; EC 3.4.25.1]
* PSMB6 (125088052): proteasome subunit beta type-6 [K02738; EC 3.4.25.1]
* PSMB7 (125083212): proteasome subunit beta type-7 [K02739; EC 3.4.25.1]
* PSMD2 (125101380): 26S proteasome regulatory subunit N1 [K03028]
* PSMD4 (125097439): 26S proteasome regulatory subunit N10 [K03029]
* PSMD14 (125095471): 26S proteasome regulatory subunit N11 [K03030]
* PSMD8 (125089490): 26S proteasome regulatory subunit N12 [K03031]
* PSMD1 (125095187): 26S proteasome regulatory subunit N2 [K03032]
* PSMD3 (125087556): 26S proteasome regulatory subunit N3 [K03033]
* PSMD12 (125087622): 26S proteasome regulatory subunit N5 [K03035]
* PSMD11 (125087268): 26S proteasome regulatory subunit N6 [K03036]
* PSMD6 (125110307): 26S proteasome regulatory subunit N7 [K03037]
* PSMD7 (125089556): 26S proteasome regulatory subunit N8 [K03038]
* PSMD13 (125079296): 26S proteasome regulatory subunit N9 [K03039]
* PSMC2 (125081460): 26S proteasome regulatory subunit T1 [K03061]
* 125096092: 26S proteasome regulatory subunit T1 [K03061]
* PSMC1 (125104108): 26S proteasome regulatory subunit T2 [K03062]
* PSMC4 (125089639): 26S proteasome regulatory subunit T3 [K03063]
* 125099654: 26S proteasome regulatory subunit T4 [K03064]
* PSMC6 (125103928): 26S proteasome regulatory subunit T4 [K03064]
* PSMC3 (125078966): 26S proteasome regulatory subunit T5 [K03065]
* PSMC5 (125087452): 26S proteasome regulatory subunit T6 [K03066]
* TNF (125103142): tumor necrosis factor isoform X1 [K03156]
* TNFRSF1A (125107758): tumor necrosis factor receptor superfamily member 1A-like isoform X1 [K03158]
* TRAF2 (125083298): TNF receptor-associated factor 2 isoform X1 [K03173; EC 2.3.2.27]
* EIF2S1 (125105209): eukaryotic translation initiation factor 2 subunit 1 [K03237]
* CAT (125078629): catalase [K03781; EC 1.11.1.6]
* ND1 (71922402): NADH dehydrogenase subunit 1 [K03878; EC 7.1.1.2]
* ND2 (71922406): NADH dehydrogenase subunit 2 [K03879; EC 7.1.1.2]
* ND3 (71922421): NADH dehydrogenase subunit 3 [K03880; EC 7.1.1.2]
* ND4 (71922424): NADH dehydrogenase subunit 4 [K03881; EC 7.1.1.2]
* ND4L (71922423): NADH dehydrogenase subunit 4L [K03882; EC 7.1.1.2]
* ND5 (71922428): NADH dehydrogenase subunit 5 [K03883; EC 7.1.1.2]
* ND6 (71922429): NADH dehydrogenase subunit 6 [K03884; EC 7.1.1.2]
* NDUFS1 (125095035): NADH-ubiquinone oxidoreductase 75 kDa subunit, mitochondrial isoform X1 [K03934; EC 7.1.1.2]
* NDUFS2 (125085766): NADH dehydrogenase [ubiquinone] iron-sulfur protein 2, mitochondrial [K03935; EC 7.1.1.2]
* NDUFS3 (125078280): NADH dehydrogenase [ubiquinone] iron-sulfur protein 3, mitochondrial [K03936; EC 7.1.1.2]
* 125096286: LOW QUALITY PROTEIN: NADH dehydrogenase [ubiquinone] iron-sulfur protein 3, mitochondrial-like [K03936; EC 7.1.1.2]
* NDUFS4 (125100031): NADH dehydrogenase (ubiquinone) Fe-S protein 4 [K03937]
* NDUFS5 (125097856): NADH dehydrogenase (ubiquinone) Fe-S protein 5 [K03938]
* NDUFS6 (125100336): NADH dehydrogenase (ubiquinone) Fe-S protein 6 [K03939]
* NDUFS7 (125089153): NADH dehydrogenase [ubiquinone] iron-sulfur protein 7, mitochondrial isoform X1 [K03940; EC 7.1.1.2]
* NDUFS8 (125078801): NADH dehydrogenase [ubiquinone] iron-sulfur protein 8, mitochondrial isoform X1 [K03941; EC 7.1.1.2]
* 125104453: NADH dehydrogenase [ubiquinone] iron-sulfur protein 8, mitochondrial-like [K03941; EC 7.1.1.2]
* NDUFV1 (125079144): NADH dehydrogenase [ubiquinone] flavoprotein 1, mitochondrial [K03942; EC 7.1.1.2]
* NDUFV2 (125081923): NADH dehydrogenase [ubiquinone] flavoprotein 2, mitochondrial isoform X1 [K03943; EC 7.1.1.2]
* 125107912: LOW QUALITY PROTEIN: NADH dehydrogenase [ubiquinone] flavoprotein 2, mitochondrial-like [K03943; EC 7.1.1.2]
* NDUFV3 (125093717): NADH dehydrogenase (ubiquinone) flavoprotein 3 [K03944]
* NDUFA1 (125091362): NADH dehydrogenase (ubiquinone) 1 alpha subcomplex subunit 1 [K03945]
* 125108496: NADH dehydrogenase (ubiquinone) 1 alpha subcomplex subunit 1 [K03945]
* 125094229: NADH dehydrogenase (ubiquinone) 1 alpha subcomplex subunit 2 [K03946]
* NDUFA2 (125100354): NADH dehydrogenase (ubiquinone) 1 alpha subcomplex subunit 2 [K03946]
* NDUFA3 (125088848): NADH dehydrogenase (ubiquinone) 1 alpha subcomplex subunit 3 [K03947]
* COXFA4 (125081117): NADH dehydrogenase (ubiquinone) 1 alpha subcomplex subunit 4 [K03948]
* COXFA4L2 (125107352): NADH dehydrogenase (ubiquinone) 1 alpha subcomplex subunit 4 [K03948]
* NDUFA5 (125080931): NADH dehydrogenase (ubiquinone) 1 alpha subcomplex subunit 5 [K03949]
* 125091808: NADH dehydrogenase (ubiquinone) 1 alpha subcomplex subunit 5 [K03949]
* 125094078: NADH dehydrogenase (ubiquinone) 1 alpha subcomplex subunit 5 [K03949]
* NDUFA6 (125106375): NADH dehydrogenase (ubiquinone) 1 alpha subcomplex subunit 6 [K03950]
* NDUFA7 (125085932): NADH dehydrogenase (ubiquinone) 1 alpha subcomplex subunit 7 [K03951]
* NDUFA8 (125083711): NADH dehydrogenase (ubiquinone) 1 alpha subcomplex subunit 8 [K03952]
* 125088846: NADH dehydrogenase (ubiquinone) 1 alpha subcomplex subunit 8 [K03952]
* NDUFA9 (125106590): NADH dehydrogenase (ubiquinone) 1 alpha subcomplex subunit 9 [K03953]
* NDUFA10 (125095304): NADH dehydrogenase (ubiquinone) 1 alpha subcomplex subunit 10 [K03954]
* NDUFAB1 (125090987): NADH dehydrogenase (ubiquinone) 1 alpha/beta subcomplex 1, acyl-carrier protein [K03955]
* NDUFA11 (125088449): NADH dehydrogenase (ubiquinone) 1 alpha subcomplex subunit 11 [K03956]
* 125085582: NADH dehydrogenase (ubiquinone) 1 beta subcomplex subunit 1 [K03957]
* 125091537: NADH dehydrogenase (ubiquinone) 1 beta subcomplex subunit 1 [K03957]
* NDUFB2 (125080587): NADH dehydrogenase (ubiquinone) 1 beta subcomplex subunit 2 [K03958]
* NDUFB3 (125094996): NADH dehydrogenase (ubiquinone) 1 beta subcomplex subunit 3 [K03959]
* NDUFB4 (125097907): NADH dehydrogenase (ubiquinone) 1 beta subcomplex subunit 4 [K03960]
* NDUFB5 (125100711): NADH dehydrogenase (ubiquinone) 1 beta subcomplex subunit 5 [K03961]
* NDUFB6 (125083630): NADH dehydrogenase (ubiquinone) 1 beta subcomplex subunit 6 [K03962]
* NDUFB7 (125083554): NADH dehydrogenase (ubiquinone) 1 beta subcomplex subunit 7 [K03963]
* NDUFB8 (125085175): NADH dehydrogenase (ubiquinone) 1 beta subcomplex subunit 8 [K03964]
* NDUFB9 (125096953): NADH dehydrogenase (ubiquinone) 1 beta subcomplex subunit 9 [K03965]
* NDUFB10 (125090506): NADH dehydrogenase (ubiquinone) 1 beta subcomplex subunit 10 [K03966]
* 125104059: NADH dehydrogenase (ubiquinone) 1 beta subcomplex subunit 10 [K03966]
* NDUFC1 (125093405): NADH dehydrogenase (ubiquinone) 1 subunit C1 [K03967]
* 125107051: NADH dehydrogenase (ubiquinone) 1 subunit C1 [K03967]
* NDUFC2 (125078368): NADH dehydrogenase (ubiquinone) 1 subunit C2 [K03968]
* PPP3CB (125084662): LOW QUALITY PROTEIN: serine/threonine-protein phosphatase 2B catalytic subunit beta isoform-like [K04348; EC 3.1.3.16]
* PPP3CC (125092859): serine/threonine-protein phosphatase 2B catalytic subunit gamma isoform isoform X1 [K04348; EC 3.1.3.16]
* PPP3CA (125093220): serine/threonine-protein phosphatase 2B catalytic subunit alpha isoform isoform X1 [K04348; EC 3.1.3.16]
* ATF4 (125106338): cyclic AMP-dependent transcription factor ATF-4 [K04374]
* RAC1 (125090900): ras-related C3 botulinum toxin substrate 1 [K04392]
* 125101158: ras-related C3 botulinum toxin substrate 1-like [K04392]
* CASP9 (125098709): caspase-9-like isoform X1 [K04399; EC 3.4.22.62]
* MAP3K5 (125103005): mitogen-activated protein kinase kinase kinase 5 [K04426; EC 2.7.11.25]
* MAP2K3 (125087473): dual specificity mitogen-activated protein kinase kinase 3 [K04432; EC 2.7.12.2]
* MAP2K6 (125087142): dual specificity mitogen-activated protein kinase kinase 6 isoform X1 [K04433; EC 2.7.12.2]
* 125096321: mitogen-activated protein kinase 13-like [K04441; EC 2.7.11.24]
* MAPK14 (125101777): mitogen-activated protein kinase 14 isoform X1 [K04441; EC 2.7.11.24]
* MAPK13 (125103018): mitogen-activated protein kinase 13 [K04441; EC 2.7.11.24]
* MAPK12 (125106184): mitogen-activated protein kinase 12 isoform X1 [K04441; EC 2.7.11.24]
* MAPK11 (125106185): mitogen-activated protein kinase 11 isoform X1 [K04441; EC 2.7.11.24]
* TP53 (125087037): cellular tumor antigen p53 isoform X1 [K04451]
* DDIT3 (125106097): DNA damage-inducible transcript 3 protein [K04452]
* 125078903: ubiquilin-3-like [K04523]
* UBQLN1 (125083306): ubiquilin-1 isoform X1 [K04523]
* UBQLN4 (125086169): ubiquilin-4 isoform X1 [K04523]
* PRKN (125102349): E3 ubiquitin-protein ligase parkin isoform X1 [K04556; EC 2.3.2.31]
* SOD1 (125095124): superoxide dismutase [Cu-Zn] [K04565; EC 1.15.1.1]
* CCS (125078983): copper chaperone for superoxide dismutase [K04569]
* BCL2L1 (125108270): bcl-2-like protein 1 [K04570]
* NEFL (125092887): neurofilament light polypeptide [K04572]
* NEFM (125092886): neurofilament medium polypeptide [K04573]
* NEFH (125082446): neurofilament heavy polypeptide-like isoform X1 [K04574]
* ALS2 (125095122): alsin isoform X1 [K04575]
* HAP1 (125087546): LOW QUALITY PROTEIN: huntingtin-associated protein 1-like [K04647]
* DCTN1 (125108489): dynactin subunit 1 isoform X1 [K04648]
* BID (125106056): BH3 interacting domain death agonist [K04726]
* 125078536: caspase 12 [K04741; EC 3.4.22.-]
* ITPR3 (125103123): inositol 1,4,5-trisphosphate receptor type 3 isoform X1 [K04960]
* ERBB4 (125095556): receptor tyrosine-protein kinase erbB-4 isoform X1 [K05085; EC 2.7.10.1]
* TNFRSF1B (125098107): tumor necrosis factor receptor superfamily member 1B-like isoform X1 [K05141]
* GRIA1 (125100568): glutamate receptor 1 isoform X1 [K05197]
* GRIA2 (125093104): glutamate receptor 2 isoform X1 [K05198]
* GRIN1 (125083753): glutamate receptor ionotropic, NMDA 1 [K05208]
* GRIN2A (125090978): glutamate receptor ionotropic, NMDA 2A [K05209]
* GRIN2B (125107946): glutamate receptor ionotropic, NMDA 2B [K05210]
* GRIN2C (125088031): glutamate receptor ionotropic, NMDA 2C [K05211]
* GRIN2D (125089770): glutamate receptor ionotropic, NMDA 2D [K05212]
* TBK1 (125106807): serine/threonine-protein kinase TBK1 [K05410; EC 2.7.11.10]
* NRG1 (125092448): pro-neuregulin-1, membrane-bound isoform isoform X1 [K05455]
* NRG2 (125100619): neuregulin 2 [K05456]
* NRG3 (125085148): neuregulin 3 [K05457]
* SLC1A2 (125079121): excitatory amino acid transporter 2 isoform X1 [K05613]
* PINK1 (125097148): serine/threonine-protein kinase PINK1, mitochondrial-like [K05688; EC 2.7.11.1]
* ACTG1 (125087003): actin, cytoplasmic 2 [K05692]
* ACTB (125090635): actin, cytoplasmic 1 [K05692]
* 125092924: actin, cytoplasmic 2-like [K05692]
* 125093566: actin, cytoplasmic 2-like [K05692]
* 125102727: actin, cytoplasmic 2-like [K05692]
* PFN1 (125087165): profilin-1 [K05759]
* PFN2 (125098683): profilin-2 isoform X1 [K05759]
* PFN3 (125101000): profilin-3 [K05759]
* 125101659: profilin-1-like [K05759]
* PFN4 (125108630): profilin-4 [K05759]
* 125081242: voltage-dependent anion channel protein 1 [K05862]
* VDAC1 (125100315): voltage-dependent anion channel protein 1 [K05862]
* PPP3R2 (125083501): calcineurin subunit B type 2 [K06268]
* ADRM1 (125108403): 26S proteasome regulatory subunit N13 [K06691]
* PSMD9 (125082300): 26S proteasome regulatory subunit N4 [K06693]
* MTOR (125097001): serine/threonine-protein kinase mTOR [K07203; EC 2.7.11.1]
* 125081884: tubulin alpha-3 chain [K07374]
* 125081976: tubulin alpha-3 chain-like isoform X1 [K07374]
* 125085593: LOW QUALITY PROTEIN: tubulin alpha chain-like [K07374]
* 125086043: tubulin alpha-8 chain-like [K07374]
* 125088530: tubulin alpha chain-like [K07374]
* 125094690: tubulin alpha-1C chain-like [K07374]
* 125095116: tubulin alpha-4A chain-like [K07374]
* TUBA4A (125095140): tubulin alpha-4A chain [K07374]
* 125096476: tubulin alpha-1C chain-like [K07374]
* 125097294: tubulin alpha-8 chain-like [K07374]
* 125106192: tubulin alpha-1A chain [K07374]
* TUBA1C (125106193): tubulin alpha-1C chain [K07374]
* TUBAL3 (125106546): LOW QUALITY PROTEIN: tubulin alpha chain-like 3 [K07374]
* TUBA8 (125106792): tubulin alpha-8 chain isoform X1 [K07374]
* 125107228: tubulin alpha-1B chain [K07374]
* TUBB6 (125082337): tubulin beta-5 chain isoform X1 [K07375]
* TUBB4B (125082867): tubulin beta-4B chain [K07375]
* TUBB4A (125086294): tubulin beta-4A chain [K07375]
* TUBB3 (125089483): uncharacterized protein LOC125089483 [K07375]
* 125094678: tubulin beta chain-like [K07375]
* TUBB (125101802): tubulin beta chain [K07375]
* 125101908: tubulin beta-2A chain [K07375]
* 125102491: tubulin beta-2B chain [K07375]
* TUBB1 (125108883): tubulin beta-1 chain-like isoform X1 [K07375]
* 125085586: peripherin-like [K07607]
* PRPH (125107950): peripherin [K07607]
* RAB1A (125108878): ras-related protein Rab-1A [K07874]
* RAB5A (125104900): ras-related protein Rab-5A [K07887]
* RAB8A (125083046): ras-related protein Rab-8A [K07901]
* 125095697: ras-related protein Rab-8A-like [K07901]
* RAB39B (125092263): ras-related protein Rab-39B [K07925]
* 125086710: LOW QUALITY PROTEIN: serine/threonine-protein kinase ULK2-like [K08269; EC 2.7.11.1]
* 125087326: LOW QUALITY PROTEIN: serine/threonine-protein kinase ULK2-like [K08269; EC 2.7.11.1]
* ATG13 (125079466): autophagy-related protein 13 isoform X1 [K08331]
* PIK3R4 (125104614): phosphoinositide 3-kinase regulatory subunit 4 [K08333; EC 2.7.11.1]
* BECN2 (125086239): beclin-2-like [K08334]
* BECN1 (125086868): beclin-1 isoform X1 [K08334]
* 125080891: cytochrome c [K08738]
* 125082666: cytochrome c [K08738]
* 125109865: cytochrome c [K08738]
* ERN1 (125086988): serine/threonine-protein kinase/endoribonuclease IRE1 isoform X1 [K08852; EC 2.7.11.1, 3.1.26.-]
* EIF2AK3 (125108962): eukaryotic translation initiation factor 2-alpha kinase 3 [K08860; EC 2.7.11.1]
* XBP1 (125081642): LOW QUALITY PROTEIN: uncharacterized protein LOC125081642 [K09027]
* ATF6 (125085601): cyclic AMP-dependent transcription factor ATF-6 alpha [K09054]
* TPR (125086377): nucleoprotein TPR isoform X1 [K09291]
* HSPA5 (125083228): endoplasmic reticulum chaperone BiP [K09490; EC 5.6.1.10]
* KIF5C (125095859): kinesin heavy chain [K10396; EC 5.6.1.3]
* KIF5B (125106653): kinesin-1 heavy chain [K10396; EC 5.6.1.3]
* KIF5A (125107354): kinesin heavy chain [K10396; EC 5.6.1.3]
* KLC2 (125078492): kinesin light chain 2 [K10407]
* KLC3 (125089545): kinesin light chain 3 isoform X1 [K10407]
* KLC4 (125102372): kinesin light chain 4 isoform X1 [K10407]
* KLC1 (125104608): kinesin light chain 1 isoform X1 [K10407]
* DNAH12 (125078535): dynein axonemal heavy chain 12-like isoform X1 [K10408]
* DNAH1 (125079098): dynein axonemal heavy chain 1 isoform X1 [K10408]
* DNAH11 (125080843): dynein axonemal heavy chain 11 [K10408]
* DNAH10 (125082071): dynein axonemal heavy chain 10 isoform X1 [K10408]
* DNAH14 (125086178): dynein axonemal heavy chain 14-like [K10408]
* DNAH17 (125086876): dynein axonemal heavy chain 17 isoform X1 [K10408]
* DNAH2 (125087110): dynein axonemal heavy chain 2 isoform X1 [K10408]
* DNAH9 (125087139): LOW QUALITY PROTEIN: dynein axonemal heavy chain 9-like [K10408]
* DNAH3 (125091021): dynein axonemal heavy chain 3-like isoform X1 [K10408]
* DNAH7 (125094962): dynein axonemal heavy chain 7 isoform X1 [K10408]
* DNAH5 (125100371): dynein axonemal heavy chain 5 isoform X1 [K10408]
* DNAH8 (125103028): dynein axonemal heavy chain 8-like isoform X1 [K10408]
* DNAH6 (125108936): dynein axonemal heavy chain 6 isoform X1 [K10408]
* 125082978: dynein axonemal intermediate chain 1-like [K10409]
* 125083962: LOW QUALITY PROTEIN: dynein axonemal intermediate chain 1-like [K10409]
* DNALI1 (125096860): axonemal dynein light intermediate polypeptide 1 [K10410]
* DNAL1 (125103707): dynein axonemal light chain 1 isoform X1 [K10411]
* DNAL4 (125107603): dynein axonemal light chain 4 [K10412]
* 125095161: dynactin subunit 2-like [K10424]
* DCTN2 (125106096): dynactin subunit 2 isoform X1 [K10424]
* DCTN3 (125083428): dynactin subunit 3 isoform X1 [K10425]
* DCTN4 (125100231): dynactin subunit 4 [K10426]
* DCTN5 (125090175): dynactin subunit 5 [K10427]
* DCTN6 (125091698): dynactin subunit 6 [K10428]
* 125079924: microtubule-associated proteins 1A/1B light chain 3B-like [K10435]
* MAP1LC3C (125086434): microtubule-associated proteins 1A/1B light chain 3C-like [K10435]
* MAP1LC3B (125089822): microtubule-associated proteins 1A/1B light chain 3B [K10435]
* MAP1LC3A (125109681): microtubule-associated proteins 1A/1B light chain 3A [K10435]
* SETX (125084039): probable helicase senataxin isoform X1 [K10706; EC 5.6.2.5, 5.6.2.3]
* VAPB (125108458): vesicle-associated membrane protein-associated protein B isoform X1 [K10707]
* SEM1 (125080895): 26S proteasome complex subunit SEM1 [K10881]
* 125100241: 26S proteasome complex subunit SEM1-like [K10881]
* DNAI2 (125088103): dynein axonemal intermediate chain 2 [K11143]
* NDUFB11 (125091408): NADH dehydrogenase (ubiquinone) 1 beta subcomplex subunit 11 [K11351]
* NDUFA12 (125106370): NADH dehydrogenase (ubiquinone) 1 alpha subcomplex subunit 12 [K11352]
* NDUFA13 (125081657): NADH dehydrogenase (ubiquinone) 1 alpha subcomplex subunit 13 [K11353]
* HDAC6 (125091744): histone deacetylase 6-like isoform X1 [K11407; EC 3.5.1.98]
* TOMM40L (125086141): mitochondrial import receptor subunit TOM40B isoform X1 [K11518]
* TOMM40 (125088674): LOW QUALITY PROTEIN: mitochondrial import receptor subunit TOM40 homolog [K11518]
* DERL1 (125096914): Derlin-1 [K11519]
* 125108400: E3 SUMO-protein ligase RanBP2 isoform X1 [K12172; EC 2.3.2.-]
* CHMP2B (125095756): charged multivesicular body protein 2b isoform X1 [K12192]
* TANK (125095469): TRAF family member-associated NF-kappa-B activator [K12650]
* 125079787: heterogeneous nuclear ribonucleoprotein A1-like [K12741]
* 125081397: heterogeneous nuclear ribonucleoprotein A1-like [K12741]
* 125085783: heterogeneous nuclear ribonucleoprotein A3-like isoform X1 [K12741]
* 125087330: heterogeneous nuclear ribonucleoprotein A1-like [K12741]
* 125091590: heterogeneous nuclear ribonucleoprotein A3-like [K12741]
* 125092916: heterogeneous nuclear ribonucleoprotein A1-like [K12741]
* 125093074: heterogeneous nuclear ribonucleoprotein A3-like [K12741]
* 125095737: heterogeneous nuclear ribonucleoprotein A1-like [K12741]
* HNRNPA3 (125095782): heterogeneous nuclear ribonucleoprotein A3 isoform X1 [K12741]
* 125095874: heterogeneous nuclear ribonucleoprotein A1-like [K12741]
* 125099863: heterogeneous nuclear ribonucleoprotein A1-like [K12741]
* 125100865: heterogeneous nuclear ribonucleoprotein A1 [K12741]
* 125103819: heterogeneous nuclear ribonucleoprotein A3-like [K12741]
* 125106998: heterogeneous nuclear ribonucleoprotein A1-like [K12741]
* 125108946: heterogeneous nuclear ribonucleoprotein A1-like [K12741]
* 125109473: heterogeneous nuclear ribonucleoprotein A1-like [K12741]
* ALYREF (125087916): THO complex subunit 4 [K12881]
* NCBP1 (125083551): nuclear cap-binding protein subunit 1 isoform X1 [K12882]
* SRSF3 (125102362): serine/arginine-rich splicing factor 3 [K12892]
* SRSF7 (125108621): serine/arginine-rich splicing factor 7 [K12896]
* FUS (125090619): RNA-binding protein FUS [K13098]
* HNRNPA2B1 (125081077): heterogeneous nuclear ribonucleoproteins A2/B1 isoform X1 [K13158]
* MATR3 (125100015): matrin 3 [K13213]
* NOS1 (125082424): LOW QUALITY PROTEIN: nitric oxide synthase, brain-like [K13240; EC 1.14.13.39]
* NOS2 (125087863): nitric oxide synthase, inducible [K13241; EC 1.14.13.39]
* VCP (125083303): transitional endoplasmic reticulum ATPase [K13525]
* SEC13 (125108671): protein SEC13 homolog isoform X1 [K14004]
* NXF1 (125080103): nuclear RNA export factor 1 [K14284]
* 125091464: LOW QUALITY PROTEIN: nuclear RNA export factor 1-like [K14284]
* 125091713: nuclear RNA export factor 2-like [K14284]
* 125091714: nuclear RNA export factor 2-like [K14284]
* 125091715: nuclear RNA export factor 2-like [K14284]
* NXF3 (125092452): LOW QUALITY PROTEIN: nuclear RNA export factor 3-like [K14284]
* NXT2 (125092131): NTF2-related export protein 2 isoform X1 [K14285]
* NXT1 (125108611): NTF2-related export protein 1 [K14285]
* NUP50 (125106482): nuclear pore complex protein Nup50-like isoform X1 [K14295]
* NUP153 (125102436): nuclear pore complex protein Nup153-like isoform X1 [K14296]
* NUP98 (125078194): nuclear pore complex protein Nup98-Nup96 isoform X1 [K14297]
* 125105393: mRNA export factor-like [K14298]
* RAE1 (125109189): mRNA export factor isoform X1 [K14298]
* SEH1L (125082693): nucleoporin SEH1 isoform X1 [K14299]
* NUP133 (125084317): nuclear pore complex protein Nup133 [K14300]
* NUP107 (125107549): nuclear pore complex protein Nup107 isoform X1 [K14301]
* NUP37 (125106638): nucleoporin Nup37 isoform X1 [K14302]
* NUP160 (125078913): nuclear pore complex protein Nup160 [K14303]
* NUP85 (125087209): nuclear pore complex protein Nup85 isoform X1 [K14304]
* 125079189: nucleoporin Nup43-like [K14305]
* 125086384: nucleoporin Nup43-like [K14305]
* NUP43 (125102628): nucleoporin Nup43 [K14305]
* NUP62 (125089748): nuclear pore glycoprotein p62-like isoform X1 [K14306]
* NUP62CL (125092333): nuclear pore glycoprotein p62-like isoform X1 [K14306]
* NUP58 (125096198): nucleoporin p58/p45 isoform X1 [K14307]
* NUP54 (125093858): nucleoporin p54 isoform X1 [K14308]
* NUP93 (125089140): nuclear pore complex protein Nup93 isoform X1 [K14309]
* NUP205 (125080802): LOW QUALITY PROTEIN: nuclear pore complex protein Nup205-like [K14310]
* NUP188 (125083164): nucleoporin NUP188 [K14311]
* NUP155 (125100456): nuclear pore complex protein Nup155 [K14312]
* NUP35 (125095838): nucleoporin NUP35 isoform X1 [K14313]
* NUP210L (125085644): nuclear pore membrane glycoprotein 210-like isoform X1 [K14314]
* NUP210 (125108024): nuclear pore membrane glycoprotein 210 isoform X1 [K14314]
* NDC1 (125098280): nucleoporin NDC1 isoform X1 [K14315]
* POM121C (125090795): nuclear envelope pore membrane protein POM 121C-like isoform X1 [K14316]
* POM121L2 (125101979): POM121-like protein 2 isoform X1 [K14316]
* NUP214 (125082895): nuclear pore complex protein Nup214-like isoform X1 [K14317]
* NUP88 (125087378): nuclear pore complex protein Nup88 isoform X1 [K14318]
* SQSTM1 (125100227): sequestosome-1 [K14381]
* ACTR1A (125084868): alpha-centractin [K16575]
* ACTR1B (125109318): beta-centractin isoform X1 [K16575]
* ACTR10 (125105145): actin-related protein 10 [K16576]
* ANG (125105334): angiogenin-like [K16631; EC 3.1.27.-]
* 125079665: annexin A7-like [K17095]
* 125080044: annexin A7-like [K17095]
* ANXA11 (125084598): annexin A11 isoform X1 [K17095]
* 125084660: annexin A7 isoform X1 [K17095]
* RB1CC1 (125097109): RB1-inducible coiled-coil protein 1 isoform X1 [K17589]
* ATG14 (125103993): beclin 1-associated autophagy-related key regulator [K17889]
* ATG2A (125078893): autophagy-related protein 2 homolog A isoform X1 [K17906]
* ATG2B (125105615): autophagy-related protein 2 homolog B isoform X1 [K17906]
* WIPI1 (125087891): WD repeat domain phosphoinositide-interacting protein 1 [K17908]
* WIPI2 (125090587): WD repeat domain phosphoinositide-interacting protein 2 [K17908]
* AMBRA1 (125079465): activating molecule in BECN1-regulated autophagy protein 1 isoform X1 [K17985]
* GLE1 (125084103): mRNA export factor GLE1 [K18723]
* SPG11 (125103837): spatacsin-like isoform X1 [K19026]
* ATG101 (125107508): autophagy-related protein 101 [K19730]
* OPTN (125106642): optineurin isoform X1 [K19946]
* SIGMAR1 (125083427): sigma non-opioid intracellular receptor 1 isoform X1 [K20719]
* MCU (125084524): calcium uniporter protein, mitochondrial [K20858]
* NRBF2 (125084349): nuclear receptor-binding factor 2 isoform X1 [K21246]
* ULK1 (125081694): serine/threonine-protein kinase ULK1 isoform X1 [K21357; EC 2.7.11.1]
* CHCHD10 (125082526): coiled-coil-helix-coiled-coil-helix domain-containing protein 10 [K22759]
* FIG4 (125102707): polyphosphoinositide phosphatase isoform X1 [K22913; EC 3.1.3.-]
* TARDBP (125097952): TAR DNA-binding protein 43 isoform X1 [K23600]
* C9orf72 (125084054): guanine nucleotide exchange factor C9orf72 isoform X1 [K23609]
* WDR41 (125100124): WD repeat-containing protein 41 isoform X1 [K23610]
* SMCR8 (125087935): guanine nucleotide exchange protein SMCR8 [K23611]
* ATXN2 (125082113): ataxin-2 isoform X1 [K23625]
* ATXN2L (125090786): ataxin-2-like protein isoform X1 [K23625]
